# Phenylalanine, tyrosine and tryptophan biosynthesis - Paenibacillus hebaui QZ-Y1
KEGG pathway pheb00400
Organism: Paenibacillus hebaui QZ-Y1
Derived from the reference map by orthology, which does not show that the pathway is active here.
Only part of this genome's gene assignments is listed here.
Class: Metabolism > Amino acid metabolism

Reactions:
2-Dehydro-3-deoxy-D-arabino-heptonate 7-phosphate => 3-Dehydroquinate. 2-Dehydro-3-deoxy-D-arabino-heptonate 7-phosphate <=> 3-Dehydroquinate + Orthophosphate (R03083, EC 4.2.3.4). Catalysed by 3-dehydroquinate synthase: aroB (ACR32F_19440).
Phenylpyruvate <=> L-Phenylalanine. L-Phenylalanine + 2-Oxoglutarate <=> Phenylpyruvate + L-Glutamate (R00694, EC 2.6.1.9). Catalysed by histidinol-phosphate aminotransferase: hisC (ACR32F_19400).
3-(4-Hydroxyphenyl)pyruvate <=> L-Tyrosine. L-Tyrosine + 2-Oxoglutarate <=> 3-(4-Hydroxyphenyl)pyruvate + L-Glutamate (R00734, EC 2.6.1.9). Catalysed by histidinol-phosphate aminotransferase: hisC.
